Glycolysis in Dendronalium phyllosphericum CENA369

Class: Carbohydrate degradation. Proteins placed by automatic annotation (unreviewed entries).

Sub-pathway: D-glyceraldehyde 3-phosphate and glycerone phosphate from D-glucose
Step 2 of 4: glucose-6-phosphate isomerase (EC 5.3.1.9). Genes: pgi (I8752_06715, A0A8J7I2Y8)
  alpha-D-glucose 6-phosphate = beta-D-fructose 6-phosphate [RHEA:11816]
Step 3 of 4: 6-phosphofructokinase (EC 2.7.1.11). Genes: pfkA (I8752_37065, A0A8J7LHU2)
  beta-D-fructose 6-phosphate + ATP = beta-D-fructose 1,6-bisphosphate + ADP + H(+) [RHEA:16109]
Step 4 of 4: fructose-bisphosphate aldolase (EC 4.1.2.13). Genes: fba (I8752_22470, A0A8J7IF25)
  beta-D-fructose 1,6-bisphosphate = D-glyceraldehyde 3-phosphate + dihydroxyacetone phosphate [RHEA:14729]

Sub-pathway: D-glyceraldehyde 3-phosphate from glycerone phosphate
Step 1 of 1: triose-phosphate isomerase (EC 5.3.1.1). Genes: tpiA (I8752_20680, A0A8J7LGQ7)
  D-glyceraldehyde 3-phosphate = dihydroxyacetone phosphate [RHEA:18585]

Sub-pathway: pyruvate from D-glyceraldehyde 3-phosphate
Step 2 of 5: phosphoglycerate kinase (EC 2.7.2.3). Genes: pgk (I8752_15890, A0A8J7LE18)
  (2R)-3-phosphoglycerate + ATP = (2R)-3-phospho-glyceroyl phosphate + ADP [RHEA:14801]
Step 3 of 5: phosphoglycerate mutase (2,3-diphosphoglycerate-dependent) (EC 5.4.2.11); phosphoglycerate mutase (2,3-diphosphoglycerate-independent) (EC 5.4.2.12). Genes: gpmI (I8752_26495, A0A8J7LGM5)
  (2R)-2-phosphoglycerate = (2R)-3-phosphoglycerate [RHEA:15901]
Step 4 of 5: phosphopyruvate hydratase (EC 4.2.1.11). Genes: eno (I8752_24555, A0A8J7I5A4)
  (2R)-2-phosphoglycerate = phosphoenolpyruvate + H2O [RHEA:10164]
Step 5 of 5: pyruvate kinase (EC 2.7.1.40). Genes: pyk (I8752_06225, A0A8J7I360), pyk (I8752_18530, A0A8J7I589)
  pyruvate + ATP = phosphoenolpyruvate + ADP + H(+) [RHEA:18157]
